Organism: Rhizobium subbaraonis. Proteins placed by automatic annotation (unreviewed entries).

Member: dTDP-4-dehydrorhamnose 3,5-epimerase (EC 5.1.3.13). Genes: SAMN05892877_10814 (A0A285UG95)
  dTDP-4-dehydro-6-deoxy-alpha-D-glucose = dTDP-4-dehydro-beta-L-rhamnose [RHEA:16969]
Member: dTDP-4-dehydrorhamnose reductase (EC 1.1.1.133). Genes: SAMN05892877_10812 (A0A285UGM4)
  dTDP-beta-L-rhamnose + NADP(+) = dTDP-4-dehydro-beta-L-rhamnose + NADPH + H(+) [RHEA:21796]

Pathway: dTDP-L-rhamnose biosynthesis (carbohydrate biosynthesis) in Rhizobium subbaraonis.
